Glycine cleavage in Saccharopolyspora erythraea NRRL 2338

Genome GCF_000062885.1 (Actinomycetota); 5 of 5 orthologous groups present.

- GcvP1, Glycine cleavage system protein P (pyridoxal-binding), N-terminal domain (COG0403; EC 1.4.4.2): SACE_RS18625 (WP_009948275.1, 965 aa)
  N(6)-[(R)-lipoyl]-L-lysyl-[glycine-cleavage complex H protein] + glycine + H(+) = N(6)-[(R)-S(8)-aminomethyldihydrolipoyl]-L-lysyl-[glycine-cleavage complex H protein] + CO2
- GcvP2, Glycine cleavage system protein P (pyridoxal-binding), C-terminal domain (COG1003; EC 1.4.4.2): SACE_RS18625 (WP_009948275.1, 965 aa)
  N(6)-[(R)-lipoyl]-L-lysyl-[glycine-cleavage complex H protein] + glycine + H(+) = N(6)-[(R)-S(8)-aminomethyldihydrolipoyl]-L-lysyl-[glycine-cleavage complex H protein] + CO2
- GcvT, Glycine cleavage system protein T (aminomethyltransferase) (COG0404; EC 2.1.2.10): SACE_RS15270 (WP_009945261.1, 810 aa), SACE_RS21770 (WP_009950576.1, 947 aa), SACE_RS21790 (WP_009950779.1, 822 aa), SACE_RS26900 (WP_009944613.1, 950 aa), SACE_RS26920 (WP_009944607.1, 822 aa), SACE_RS26925 (WP_009944606.1, 398 aa), SACE_RS27325 (WP_009948208.1, 367 aa)
  N(6)-[(R)-S(8)-aminomethyldihydrolipoyl]-L-lysyl-[protein] + (6S)-5,6,7,8-tetrahydrofolate = N(6)-[(R)-dihydrolipoyl]-L-lysyl-[protein] + (6R)-5,10-methylene-5,6,7,8-tetrahydrofolate + NH4(+)
- GcvH, Glycine cleavage system protein H (lipoate-binding) (COG0509): SACE_RS02435 (WP_009951290.1, 131 aa), SACE_RS18645 (WP_009947912.1, 128 aa), SACE_RS30650 (WP_009945987.1, 123 aa)
- Lpd, Dihydrolipoyl dehydrogenase (COG1249; EC 1.8.1.4): SACE_RS08065 (WP_009943917.1, 456 aa), SACE_RS15750 (WP_009945562.1, 445 aa), SACE_RS16745 (WP_011874040.1, 461 aa), SACE_RS27220 (WP_009948237.1, 491 aa), SACE_RS28665 (WP_009943708.1, 465 aa), SACE_RS31390 (WP_011875069.1, 467 aa)
  N(6)-[(R)-dihydrolipoyl]-L-lysyl-[protein] + NAD(+) = N(6)-[(R)-lipoyl]-L-lysyl-[protein] + NADH + H(+)
